EIF5A hypusination in Aulographum hederae CBS 113979

Class: Protein modification. Proteins placed by automatic annotation (unreviewed entries).

Member: deoxyhypusine monooxygenase (EC 1.14.99.29). Genes: LIA1 (K402DRAFT_395039, A0A6G1GW72)
  [eIF5A protein]-deoxyhypusine + AH2 + O2 = [eIF5A protein]-hypusine + A + H2O [RHEA:14101]
